L-isoleucine biosynthesis in Methylophilales bacterium HTCC2181

Class: Amino-acid biosynthesis. Proteins placed by automatic annotation (unreviewed entries).

Sub-pathway: 2-oxobutanoate from L-threonine
Step 1 of 1: threonine ammonia-lyase (EC 4.3.1.19). Genes: ilvA (MB2181_00535, A0P4Q4)
  L-threonine = 2-oxobutanoate + NH4(+) [RHEA:22108]

Sub-pathway: L-isoleucine from 2-oxobutanoate
Step 1 of 4: acetolactate synthase (EC 2.2.1.6). Genes: MB2181_05840 (A0P7R5), MB2181_05845 (A0P7R6)
  2 pyruvate + H(+) = (2S)-2-acetolactate + CO2 [RHEA:25249]
Step 2 of 4: ketol-acid reductoisomerase (NADP(+)) (EC 1.1.1.86); ketol-acid reductoisomerase [NAD(P)(+)] (EC 1.1.1.383). Genes: ilvC (MB2181_05850, A0P7R7)
  (2R)-2,3-dihydroxy-3-methylbutanoate + NADP(+) = (2S)-2-acetolactate + NADPH + H(+) [RHEA:22068]
  (2R,3R)-2,3-dihydroxy-3-methylpentanoate + NADP(+) = (S)-2-ethyl-2-hydroxy-3-oxobutanoate + NADPH + H(+) [RHEA:13493]
Step 3 of 4: dihydroxy-acid dehydratase (EC 4.2.1.9). Genes: ilvD (MB2181_06480, A0P843)
  (2R)-2,3-dihydroxy-3-methylbutanoate = 3-methyl-2-oxobutanoate + H2O [RHEA:24809]
  (2R,3R)-2,3-dihydroxy-3-methylpentanoate = (S)-3-methyl-2-oxopentanoate + H2O [RHEA:27694]
Step 4 of 4: branched-chain-amino-acid transaminase (EC 2.6.1.42). Genes: ilvE (MB2181_02495, A0P5U6)
  L-isoleucine + 2-oxoglutarate = (S)-3-methyl-2-oxopentanoate + L-glutamate [RHEA:24801]
  L-valine + 2-oxoglutarate = 3-methyl-2-oxobutanoate + L-glutamate [RHEA:24813]
  L-leucine + 2-oxoglutarate = 4-methyl-2-oxopentanoate + L-glutamate [RHEA:18321]
